A KEGG organism pathway
Organism: Dysgonomonas sp. HDW5A (Prokaryotes > Bacteria > Bacteroidota > Dysgonomonas)
Derived from the reference map by orthology, which does not show that the pathway is active here.

Reactions:
L-Tyrosine <=> 3-(4-Hydroxyphenyl)pyruvate. L-Tyrosine + 2-Oxoglutarate <=> 3-(4-Hydroxyphenyl)pyruvate + L-Glutamate (R00734, EC 2.6.1.1, 2.6.1.9). Catalysed by aspartate aminotransferase: G7050_14645, G7050_16325; histidinol-phosphate aminotransferase: hisC (G7050_01195).
Prephenate => 3-(4-Hydroxyphenyl)pyruvate. Prephenate + NAD+ <=> 3-(4-Hydroxyphenyl)pyruvate + CO2 + NADH + H+ (R01728, EC 1.3.1.12). Catalysed by prephenate dehydrogenase: G7050_09120.

Name of this pathway: Novobiocin biosynthesis - Dysgonomonas sp. HDW5A
KEGG pathway dys00401
Class: Metabolism > Biosynthesis of other secondary metabolites
